# Fructose and mannose metabolism - Pseudoduganella umbonata
KEGG pathway mum00051
Organism: Pseudoduganella umbonata (Prokaryotes > Bacteria > Betaproteobacteria > Pseudoduganella)
The steps and any description are KEGG's general ones. This genome's genes are matched to them by orthology.
Class: Metabolism > Carbohydrate metabolism

## GDP-Man biosynthesis, Fru-6P => GDP-Man (module M01000, complete in this genome)
1) D-Fructose 6-phosphate <=> D-Mannose 6-phosphate. D-Mannose 6-phosphate <=> D-Fructose 6-phosphate (R00772, EC 5.3.1.8). Catalysed by mannose-1-phosphate guanylyltransferase / mannose-6-phosphate isomerase: FCL38_28220.
2) D-Mannose 6-phosphate <=> D-Mannose 1-phosphate (R01818, EC 5.4.2.8). Catalysed by phosphomannomutase / phosphoglucomutase: FCL38_16195.
3) D-Mannose 1-phosphate => GDP-mannose. GTP + D-Mannose 1-phosphate <=> Diphosphate + GDP-mannose (R00885, EC 2.7.7.13). Catalysed by mannose-1-phosphate guanylyltransferase: FCL38_28215; mannose-1-phosphate guanylyltransferase / mannose-6-phosphate isomerase: FCL38_28220.

## GDP-6-deoxy-Tal biosynthesis, GDP-Man => GDP-6-deoxy-Tal (module M01019, complete in this genome)
1) GDP-mannose => GDP-4-dehydro-6-deoxy-D-mannose. GDP-mannose <=> GDP-4-dehydro-6-deoxy-D-mannose + H2O (R00888, EC 4.2.1.47). Catalysed by GDPmannose 4,6-dehydratase: gmd (FCL38_17355).
2) GDP-4-dehydro-6-deoxy-D-mannose => GDP-6-deoxy-D-talose. GDP-6-deoxy-D-talose + NAD+ <=> GDP-4-dehydro-6-deoxy-D-mannose + NADH + H+ (R03396, EC 1.1.1.135). Catalysed by GDP-6-deoxy-D-talose 4-dehydrogenase: FCL38_17350. Alternatively: GDP-6-deoxy-D-talose + NADP+ <=> GDP-4-dehydro-6-deoxy-D-mannose + NADPH + H+ (R03398, EC 1.1.1.135). Catalysed by GDP-6-deoxy-D-talose 4-dehydrogenase: FCL38_17350.

## Further reactions
* D-Fructose => D-Fructose 6-phosphate. ATP + D-Fructose <=> ADP + D-Fructose 6-phosphate (R00760, EC 2.7.1.4). Catalysed by fructokinase: FCL38_00790, FCL38_08005, FCL38_08275, FCL38_12210, FCL38_18300.
* D-Fructose 6-phosphate => D-Fructose 1,6-bisphosphate. ATP + D-Fructose 6-phosphate <=> ADP + D-Fructose 1,6-bisphosphate (R00756, EC 2.7.1.11). Catalysed by ATP-dependent phosphofructokinase / diphosphate-dependent phosphofructokinase: FCL38_17605.
* D-Fructose 1,6-bisphosphate => D-Fructose 6-phosphate. D-Fructose 1,6-bisphosphate + H2O <=> D-Fructose 6-phosphate + Orthophosphate (R00762, EC 3.1.3.11). Catalysed by fructose-1,6-bisphosphatase I: FCL38_15385.
* D-Fructose 6-phosphate <=> D-Fructose 1,6-bisphosphate. Diphosphate + D-Fructose 6-phosphate <=> Orthophosphate + D-Fructose 1,6-bisphosphate (R00764, EC 2.7.1.90). Catalysed by ATP-dependent phosphofructokinase / diphosphate-dependent phosphofructokinase: FCL38_17605.
* D-Fructose 1,6-bisphosphate <=> D-Glyceraldehyde 3-phosphate. D-Fructose 1,6-bisphosphate <=> Glycerone phosphate + D-Glyceraldehyde 3-phosphate (R01068, EC 4.1.2.13). Catalysed by fructose-bisphosphate aldolase, class II: FCL38_17485.
* D-Glyceraldehyde 3-phosphate <=> Glycerone phosphate (R01015, EC 5.3.1.1). Catalysed by triosephosphate isomerase (TIM): FCL38_12145.
* D-Fructose 1-phosphate <=> Glycerone phosphate + D-Glyceraldehyde (R02568, EC 4.1.2.13). Catalysed by fructose-bisphosphate aldolase, class II: FCL38_17485.
* D-Mannose => D-Mannose 6-phosphate. Protein N(pi)-phospho-L-histidine + D-Mannose <=> Protein histidine + D-Mannose 6-phosphate (R02630, EC 2.7.1.191). Catalysed by mannose PTS system EIIA component: FCL38_24665.
* 1,4-beta-D-Mannan => D-Mannose. 1,4-beta-D-Mannan + (n-1) H2O <=> n D-Mannose (R01332, EC 3.2.1.78). Catalysed by mannan endo-1,4-beta-mannosidase: FCL38_10730; mannan endo-1,4-beta-mannosidase: FCL38_12185.
* Fructan => D-Fructose. Fructan(n+1) + H2O <=> D-Fructose + Fructan(n) (R00879, EC 3.2.1.80). Catalysed by fructan beta-fructosidase: FCL38_08340.
* L-Rhamnose <=> L-Rhamnulose (R02437, EC 5.3.1.14). Catalysed by L-rhamnose isomerase / sugar isomerase: rhaI (FCL38_26575).
* L-Fucose => L-Fucono-1,5-lactone. L-Fucose + NAD+ <=> L-Fucono-1,5-lactone + NADH + H+ (R08926, EC 1.1.1.122). Catalysed by D-threo-aldose 1-dehydrogenase: FCL38_01920, FCL38_05215.
* L-Fucono-1,5-lactone => L-Fuconate. L-Fucono-1,5-lactone + H2O <=> L-Fuconate (R10689, EC 3.1.1.120). Catalysed by L-fucono-1,5-lactonase: FCL38_01810.
* Mannitol <=> D-Fructose. Mannitol + NAD+ <=> D-Fructose + NADH + H+ (R00868, EC 1.1.1.67). Catalysed by mannitol 2-dehydrogenase: FCL38_00800.

## Modules complete in this genome
* GDP-Man biosynthesis, Fru-6P => GDP-Man (M01000)
* GDP-6-deoxy-Tal biosynthesis, GDP-Man => GDP-6-deoxy-Tal (M01019)
